Organism: Durio zibethinus
Source: MapMan bin assignment (PLAZA 5.0)

ATG9-2-18 complex (18):
Duzib211G0097, Duzib268G1066, Duzib128G2023, Duzib138G0375, Duzib213G0680, Duzib106G1411, Duzib138G1839, Duzib177G0168, Duzib211G0412, Duzib133G1136, Duzib052G1101, Duzib211G0218, Duzib168G0517, Duzib248G0232, Duzib138G1232, Duzib187G1651, Duzib177G0303, Duzib133G0544

ATG9-transport factor (2):
Duzib106G1369, Duzib114G1011

MapMan bin: Protein homeostasis > autophagy > phagophore expansion > membrane shuttling
Identifier: 19.3.3.5
Parent bin: Protein homeostasis > autophagy > phagophore expansion
Child terms with annotated genes: Protein homeostasis > autophagy > phagophore expansion > membrane shuttling > ATG9-2-18 membrane-recruiting complex (18); Protein homeostasis > autophagy > phagophore expansion > membrane shuttling > ATG9-transport factor (ATG27) (2)
